3-deoxy-D-manno-octulosonate biosynthesis in Aliikangiella marina

Class: Carbohydrate biosynthesis. Proteins placed by automatic annotation (unreviewed entries).

Sub-pathway: 3-deoxy-D-manno-octulosonate from D-ribulose 5-phosphate
Step 2 of 3: 3-deoxy-8-phosphooctulonate synthase (EC 2.5.1.55). Genes: kdsA (FLL45_20735, A0A545T2Z9)
  D-arabinose 5-phosphate + phosphoenolpyruvate + H2O = 3-deoxy-alpha-D-manno-2-octulosonate-8-phosphate + phosphate [RHEA:14053]
